L-threonine biosynthesis in Micromonas commoda

Class: Amino-acid biosynthesis. Proteins placed by automatic annotation (unreviewed entries).

Sub-pathway: L-threonine from L-aspartate
Step 1 of 5: aspartate kinase (EC 2.7.2.4). Genes: MICPUN_77518 (C1FDY8)
  L-aspartate + ATP = 4-phospho-L-aspartate + ADP [RHEA:23776]
Step 1 of 5: aspartate kinase (EC 2.7.2.4); homoserine dehydrogenase (EC 1.1.1.3). Genes: MICPUN_88465 (C1EGY7)
  L-aspartate + ATP = 4-phospho-L-aspartate + ADP [RHEA:23776]
  L-homoserine + NADP(+) = L-aspartate 4-semialdehyde + NADPH + H(+) [RHEA:15761]
Step 2 of 5: aspartate-semialdehyde dehydrogenase (EC 1.2.1.11). Genes: MICPUN_51542 (C1FDY1)
  L-aspartate 4-semialdehyde + phosphate + NADP(+) = 4-phospho-L-aspartate + NADPH + H(+) [RHEA:24284]
Step 3 of 5: homoserine dehydrogenase (EC 1.1.1.3). Genes: MICPUN_95208 (C1FI52)
  L-homoserine + NADP(+) = L-aspartate 4-semialdehyde + NADPH + H(+) [RHEA:15761]
Step 4 of 5: homoserine kinase (EC 2.7.1.39). Genes: MICPUN_60458 (C1FFB6)
  L-homoserine + ATP = O-phospho-L-homoserine + ADP + H(+) [RHEA:13985]

Not placed at a step:
Other members. Genes: MICPUN_75572 (C1EJ23)
